Organism: Zea mays Ky21
Source: MaizeGDB_E2P2_Ky21 E2P2 pathway table (computationally predicted pathway/genome database)

Steps:
1. UDP + a reduced thioredoxin => dUDP + an oxidized thioredoxin + H2O (EC 1.17.4.1)
   enzyme: ribonucleoside-diphosphate reductase, encoded by Zm00031ab081440, Zm00031ab081460, Zm00031ab081470, Zm00031ab282680, Zm00031ab291550, Zm00031ab390100, Zm00031ab394660, Zm00031ab456750
2. ATP + dUDP => ADP + dUTP (EC 2.7.4.6)
   no enzyme is linked to this step in the database
3. dUTP + H2O => H+ + dUMP + diphosphate (EC 3.6.1.23, 3.6.1.9)
   enzyme: dUTP diphosphatase, encoded by Zm00031ab054380
4. a 5,10-methylenetetrahydrofolate + dUMP => dTMP + a 7,8-dihydrofolate (EC 2.1.1.45)
   enzyme: thymidylate synthase, encoded by Zm00031ab028030, Zm00031ab116700, Zm00031ab176160, Zm00031ab186530
5. ATP + dTMP => ADP + dTDP (EC 2.7.4.12, 2.7.4.13, 2.7.4.9)
   no enzyme is linked to this step in the database
6. ATP + dTDP => ADP + dTTP (EC 2.7.4.6)
   enzyme: nucleoside-diphosphate kinase, encoded by Zm00031ab024420, Zm00031ab094900, Zm00031ab189490, Zm00031ab256110, Zm00031ab309510, Zm00031ab359340, Zm00031ab427160, Zm00031ab438610
7. H2O + CTP => H+ + phosphate + CDP (EC 3.6.1.15)
   enzyme: nucleoside-triphosphate phosphatase, encoded by Zm00031ab002760, Zm00031ab019060, Zm00031ab033160, Zm00031ab043030, Zm00031ab407690
8. CDP + a reduced thioredoxin => dCDP + an oxidized thioredoxin + H2O (EC 1.17.4.1)
   no enzyme is linked to this step in the database
9. ATP + dCDP => ADP + dCTP (EC 2.7.4.6)
   enzyme: nucleoside-diphosphate kinase, encoded by Zm00031ab024420, Zm00031ab094900, Zm00031ab189490, Zm00031ab256110, Zm00031ab309510, Zm00031ab359340, Zm00031ab427160, Zm00031ab438610

Genes (26): Zm00031ab081440, Zm00031ab081460, Zm00031ab081470, Zm00031ab282680, Zm00031ab291550, Zm00031ab390100, Zm00031ab394660, Zm00031ab456750, Zm00031ab054380, Zm00031ab028030, Zm00031ab116700, Zm00031ab176160, Zm00031ab186530, Zm00031ab024420, Zm00031ab094900, Zm00031ab189490, Zm00031ab256110, Zm00031ab309510, Zm00031ab359340, Zm00031ab427160, Zm00031ab438610, Zm00031ab002760, Zm00031ab019060, Zm00031ab033160, Zm00031ab043030, Zm00031ab407690

Pathway name: pyrimidine deoxyribonucleotides de novo biosynthesis I

Identifier: PWY-7184
Pathway class: Metabolic Clusters; Pyrimidine Deoxyribonucleotide De Novo Biosynthesis
Part of: superpathway of pyrimidine deoxyribonucleotides de novo biosynthesis (E. coli)
Evidence in the reference record: experimental

Summary (from the reference record of this pathway):
General Background Pyrimidine and purine nucleoside triphosphates are the activated precursors of DNA and RNA. The pyrimidine deoxyribonucleoside triphosphates dCTP and dTTP are incorporated into DNA while the ribonucleoside triphosphates CTP and UTP are incorporated into RNA. In addition, their diphosphates form activated derivatives of other molecules, such as UDP-α-D-glucose, CMP-3-deoxy-β-D-manno-octulosonate and dTDP-α-D-fucopyranose, for use in biosynthesis of polysaccharides, glycoproteins and phospholipids [PMID 9576794, 12369616, 16024685, 16669783]. In addition to de novo biosynthesis, salvage pathways reutilize exogenous free bases and nucleosides and some of the resulting pyrimidine nucleotides can enter the de novo biosynthesis pathways (see pyrimidine ribonucleosides salvage I, pyrimidine nucleobases salvage I and pyrimidine deoxyribonucleosides salvage). The de novo biosynthetic pathways consume relatively large amounts of high energy phosphate and reducing power, and thus organisms prefer to use salvage pathways when possible. However, the de novo biosynthetic pathways are necessary when exogenous precursors are limiting. In order to conserve resources, the de novo pathways are regulated both by allosteric enzymes and at the gene expression level. These essential, evolutionarily conserved biosynthetic and salvage pathways are found in both prokaryotes and eukaryotes. About This Pathway The pathway shown here illustrates the most common route in which pyrimidine ribonucleotides (CDP and UDP) are converted to their corresponding deoxyribonucleotides, and the DNA-specific thymine deoxyribonucleoside triphosphate dTTP is formed. It is found in archaea, bacteria, fungi, plants and animals. Deoxyribonucleotides are synthesized by reduction of ribonucleotides at the C2' position, which in this pathway is catalyzed by the rate-limiting enzyme EC 1.17.4.1, ribonucleoside-diphosphate reductase. Since this enzyme, which plays a central role in DNA replication and repair, can only perform the reduction of nucleoside-diphosphates, the conversion of the product of de novo biosynthesis, UMP, to a deoxyuridine form requires phosphorylation to UDP followed by reduction to dUDP. Likewise, reduction of the first cytidine-nucleotide that is formed de novo, CTP, to a deoxycytidine form requires dephosphorylation to CDP followed by reduction to dCDP. Formation of the DNA-specific end product dTTP requires reductive methylation of dUMP to dTMP by 5,10-methylenetetrahydropteroyl mono-L-glutamate catalyzed by thymidylate synthase, EC 2.1.1.45 (some organisms have an alternative enzyme, as described in pyrimidine deoxyribonucleotides de novo biosynthesis III). The enzyme only accepts the mono-phosphorylated form dUMP. Thus, the first deoxyuridine nucleotide that is formed, dUDP, needs to be converted to the monophosphate form before it can be reduced/methylated. This is achieved in two steps - phosphorylation to dUTP, followed by the removal of a diphosphate group, resulting in dUMP. Once dTMP is formed, two phosphorylations follow to form dTTP. The first step is catalyzed by the highly specific thymidylate kinase, while the second step is catalyzed by the broad substrate range enzyme nucleoside diphosphate kinase. In organisms that contain the enzyme dCTP deaminase (EC 3.5.4.13"), a second route forms dUMP from dCDP (see pyrimidine deoxyribonucleotides de novo biosynthesis II).
